# UNC13B
Organism: Homo sapiens
Evidence: text mining, prediction, high-throughput screens or automatic expansion of pathway diagrams; not curated as such by hand
Identifier: O14795
Protein name: Protein unc-13 homolog B

Text-mined or predicted regulation:
- CDK1 (Cyclin-dependent kinase 1) acts on UNC13B [NetworKIN; PMID 17570479]
- GSK3B (Glycogen synthase kinase-3 beta) acts on UNC13B [NetworKIN; PMID 17570479]
- MAPK14 (Mitogen-activated protein kinase 14) acts on UNC13B [NetworKIN; PMID 17570479]
- Transcription factors without a cited paper, each regulates transcription of UNC13B: CEBPA, CTCF, EGR1, ESR1, FOXA1, GATA2, HNF4A, PRDM14, SPI1, STAT1, TFAP2C [PAZAR, DoRothEA confidence D]; GATA3 [JASPAR, PAZAR, DoRothEA confidence C]; GRHL2, MAFB, PDX1, RELB, RFX5 [ReMap, DoRothEA confidence D]